EMBL GEMs Bacillus horneckiae FJAT 2351: Membrane Lipid Metabolism
Organism: Bacillus horneckiae FJAT 2351
47 reactions and 21 genes.
The model file names no subsystems; reactions are grouped by the subsystem or pathway that their identifiers have in BiGG, VMH, KEGG or MetaCyc, so a group may be only a fragment of its pathway.

reaction | equation | compartment | EC | gene rule | PMID
ACOAD1f: Acyl-CoA dehydrogenase (butanoyl-CoA) | Butanoyl-CoA + FAD <-> Crotonoyl-CoA + FADH2 | cytosol | 1.3.99.3 | WP_066394743.1 | -
ECOAH1: 3-hydroxyacyl-CoA dehydratase (3-hydroxybutanoyl-CoA) | (S)-3-Hydroxybutanoyl-CoA <-> Crotonoyl-CoA + H2O | cytosol | 4.2.1.55 | WP_066392570.1 or WP_066393333.1 or WP_066393975.1 or WP_083953999.1 | -
ACOAD2f: Acyl-CoA dehydrogenase (hexanoyl-CoA) | FAD + Hexanoyl-CoA (n-C6:0CoA) <-> FADH2 + Trans-Hex-2-enoyl-CoA | cytosol | 1.3.99.3 | WP_066394743.1 | -
ECOAH2: 3-hydroxyacyl-CoA dehydratase (3-hydroxyhexanoyl-CoA) | (S)-3-Hydroxyhexanoyl-CoA <-> H2O + Trans-Hex-2-enoyl-CoA | cytosol | 4.2.1.74 | WP_066392570.1 or WP_066392649.1 or WP_066393333.1 or WP_066393975.1 or WP_066396547.1 or WP_083953999.1 | -
ACOAD3f: Acyl-CoA dehydrogenase (octanoyl-CoA) | FAD + Octanoyl-CoA (n-C8:0CoA) <-> FADH2 + Trans-Oct-2-enoyl-CoA | cytosol | 1.3.99.3 | WP_066394743.1 | -
ECOAH3: 3-hydroxyacyl-CoA dehydratase (3-hydroxyoctanoyl-CoA) | (S)-3-Hydroxyoctanoyl-CoA <-> H2O + Trans-Oct-2-enoyl-CoA | cytosol | 4.2.1.74 | WP_066392570.1 or WP_066392649.1 or WP_066393333.1 or WP_066393975.1 or WP_066396547.1 or WP_083953999.1 | -
ACOAD4f: Acyl-CoA dehydrogenase (decanoyl-CoA) | Decanoyl-CoA (n-C10:0CoA) + FAD <-> Trans-Dec-2-enoyl-CoA + FADH2 | cytosol | 1.3.99.3 | WP_066394743.1 | -
ECOAH4: 3-hydroxyacyl-CoA dehydratase (3-hydroxydecanoyl-CoA) | (S)-3-Hydroxydecanoyl-CoA <-> Trans-Dec-2-enoyl-CoA + H2O | cytosol | 4.2.1.74 | WP_066392570.1 or WP_066392649.1 or WP_066393333.1 or WP_066393975.1 or WP_066396547.1 or WP_083953999.1 | -
ACOAD5f: Acyl-CoA dehydrogenase (dodecanoyl-CoA) | Dodecanoyl-CoA (n-C12:0CoA) + FAD -> Trans-Dodec-2-enoyl-CoA + FADH2 | cytosol | 1.3.99.3 | WP_066394743.1 | -
ECOAH5: 3-hydroxyacyl-CoA dehydratase (3-hydroxydodecanoyl-CoA) | (S)-3-Hydroxydodecanoyl-CoA <-> Trans-Dodec-2-enoyl-CoA + H2O | cytosol | 4.2.1.74 | WP_066392570.1 or WP_066393333.1 or WP_066393975.1 or WP_083953999.1 | -
ACOAD6f: Acyl-CoA dehydrogenase (tetradecanoyl-CoA) | FAD + Tetradecanoyl-CoA (n-C14:0CoA) <-> FADH2 + Trans-Tetradec-2-enoyl-CoA | cytosol | 1.3.99.3 | WP_066394743.1 | -
CTECOAI6: 3-cis-2-trans-enoyl-CoA isomerase | Tetradecenoyl-CoA (n-C14:1CoA) <-> Trans-Tetradec-2-enoyl-CoA | cytosol | 5.3.3.8 | WP_066392570.1 or WP_066393333.1 or WP_066398104.1 or WP_083953999.1 | -
ECOAH6: 3-hydroxyacyl-CoA dehydratase (3-hydroxytetradecanoyl-CoA) | (S)-3-Hydroxytetradecanoyl-CoA <-> H2O + Trans-Tetradec-2-enoyl-CoA | cytosol | 4.2.1.74 | WP_066392570.1 or WP_066392649.1 or WP_066393333.1 or WP_066393975.1 or WP_066396547.1 or WP_083953999.1 | -
ACOAD8f: Acyl-CoA dehydrogenase (octadecanoyl-CoA) | FAD + Stearoyl-CoA (n-C18:0CoA) <-> FADH2 + Trans-Octadec-2-enoyl-CoA | cytosol | - | WP_066394743.1 | -
CTECOAI8: 3-cis-2-trans-enoyl-CoA isomerase | Octadecenoyl-CoA (n-C18:1CoA) <-> Trans-Octadec-2-enoyl-CoA | cytosol | 5.3.3.8 | WP_066392570.1 or WP_066393333.1 or WP_066398104.1 or WP_083953999.1 | -
ECOAH8: 3-hydroxyacyl-CoA dehydratase (3-hydroxyoctadecanoyl-CoA) | (S)-3-Hydroxyoctadecanoyl-CoA <-> H2O + Trans-Octadec-2-enoyl-CoA | cytosol | 4.2.1.134 | WP_066392570.1 or WP_066393333.1 or WP_083953999.1 | -
CTECOAI7: 3-cis-2-trans-enoyl-CoA isomerase | Hexadecenoyl-CoA (n-C16:1CoA) <-> Trans-Hexadec-2-enoyl-CoA | cytosol | 5.3.3.8 | WP_066392570.1 or WP_066393333.1 or WP_066398104.1 or WP_083953999.1 | -
ACOAD7f: Acyl-CoA dehydrogenase (hexadecanoyl-CoA) | FAD + Palmitoyl-CoA (n-C16:0CoA) <-> FADH2 + Trans-Hexadec-2-enoyl-CoA | cytosol | 1.3.99.3 | WP_066394743.1 | -
ECOAH7: 3-hydroxyacyl-CoA dehydratase (3-hydroxyhexadecanoyl-CoA) | (S)-3-Hydroxyhexadecanoyl-CoA <-> H2O + Trans-Hexadec-2-enoyl-CoA | cytosol | 4.2.1.74 | WP_066392570.1 or WP_066392649.1 or WP_066393333.1 or WP_066393975.1 or WP_066396547.1 or WP_083953999.1 | -
ACACT1r: Acetyl-CoA C-acetyltransferase | 2 Acetyl-CoA <-> Acetoacetyl-CoA + CoA | cytosol | 2.3.1.9 | WP_066395700.1 or WP_066398338.1 or WP_066399264.1 | -
HACD1: 3-hydroxyacyl-CoA dehydrogenase (acetoacetyl-CoA) | Acetoacetyl-CoA + H+ + NADH <-> (S)-3-Hydroxybutanoyl-CoA + NAD+ | cytosol | 1.1.1.35 | WP_083953886.1 | -
HACD1i: 3-hydroxyacyl-CoA dehydrogenase (acetoacetyl-CoA) | (S)-3-Hydroxybutanoyl-CoA + NAD+ -> Acetoacetyl-CoA + H+ + NADH | cytosol | 1.1.1.35 | WP_066394750.1 or WP_066398104.1 | -
ACACT2r: Acetyl-CoA C-acyltransferase (butanoyl-CoA) (r) | Acetyl-CoA + Butanoyl-CoA <-> 3-Oxohexanoyl-CoA + CoA | cytosol | 2.3.1.9 | WP_066395700.1 or WP_066397413.1 | -
HACD2: 3-hydroxyacyl-CoA dehydrogenase (3-oxohexanoyl-CoA) | 3-Oxohexanoyl-CoA + H+ + NADH <-> (S)-3-Hydroxyhexanoyl-CoA + NAD+ | cytosol | 1.1.1.35 | WP_066399524.1 or WP_083953886.1 | -
HACD2i: 3-hydroxyacyl-CoA dehydrogenase (3-oxohexanoyl-CoA) | (S)-3-Hydroxyhexanoyl-CoA + NAD+ -> 3-Oxohexanoyl-CoA + H+ + NADH | cytosol | 1.1.1.35 | WP_066394750.1 or WP_066398104.1 | -
ACACT3r: Acetyl-CoA C-acyltransferase (hexanoyl-CoA) (r) | Acetyl-CoA + Hexanoyl-CoA (n-C6:0CoA) <-> 3-Oxooctanoyl-CoA + CoA | cytosol | 2.3.1.9 | WP_066397413.1 | -
HACD3: 3-hydroxyacyl-CoA dehydrogenase (3-oxooctanoyl-CoA) | 3-Oxooctanoyl-CoA + H+ + NADH <-> (S)-3-Hydroxyoctanoyl-CoA + NAD+ | cytosol | 1.1.1.35 | WP_066399524.1 or WP_083953886.1 | -
HACD3i: 3-hydroxyacyl-CoA dehydrogenase (3-oxooctanoyl-CoA) | (S)-3-Hydroxyoctanoyl-CoA + NAD+ -> 3-Oxooctanoyl-CoA + H+ + NADH | cytosol | 1.1.1.35 | WP_066394750.1 or WP_066398104.1 | -
ACACT4r: Acetyl-CoA C-acyltransferase (octanoyl-CoA) (r) | Acetyl-CoA + Octanoyl-CoA (n-C8:0CoA) <-> 3-Oxodecanoyl-CoA + CoA | cytosol | 2.3.1.9 | WP_066397413.1 | -
HACD4: 3-hydroxyacyl-CoA dehydrogenase (3-oxodecanoyl-CoA) | 3-Oxodecanoyl-CoA + H+ + NADH <-> (S)-3-Hydroxydecanoyl-CoA + NAD+ | cytosol | 1.1.1.35 | WP_066399524.1 or WP_083953886.1 | -
HACD4i: 3-hydroxyacyl-CoA dehydrogenase (3-oxodecanoyl-CoA) | (S)-3-Hydroxydecanoyl-CoA + NAD+ -> 3-Oxodecanoyl-CoA + H+ + NADH | cytosol | 1.1.1.35 | WP_066394750.1 or WP_066398104.1 | -
ACACT7r: Acetyl-CoA C-acyltransferase (tetradecanoyl-CoA) (r) | Acetyl-CoA + Tetradecanoyl-CoA (n-C14:0CoA) <-> 3-Oxohexadecanoyl-CoA + CoA | cytosol | 2.3.1.9 | WP_066397413.1 | -
HACD7: 3-hydroxyacyl-CoA dehydrogenase (3-oxohexadecanoyl-CoA) | 3-Oxohexadecanoyl-CoA + H+ + NADH <-> (S)-3-Hydroxyhexadecanoyl-CoA + NAD+ | cytosol | 1.1.1.35 | WP_066399524.1 or WP_083953886.1 | -
HACD7i: 3-hydroxyacyl-CoA dehydrogenase (3-oxohexadecanoyl-CoA) | (S)-3-Hydroxyhexadecanoyl-CoA + NAD+ -> 3-Oxohexadecanoyl-CoA + H+ + NADH | cytosol | 1.1.1.35 | WP_066394750.1 or WP_066398104.1 | -
ACACT8r: Acetyl-CoA acyltransferase (hexadecanoyl-CoA), (r) | 3-Oxooctadecanoyl-CoA + CoA <-> Acetyl-CoA + Palmitoyl-CoA (n-C16:0CoA) | cytosol | - | - | -
ACCOAC: Acetyl-CoA carboxylase | Acetyl-CoA + ATP + Bicarbonate -> ADP + H+ + Malonyl-CoA + Phosphate | cytosol | 6.4.1.2 | WP_066395410.1 and WP_066395826.1 and WP_066395830.1 and WP_066396703.1 and WP_066399462.1 | -
MCOATA: Malonyl-CoA-ACP transacylase | Acyl carrier protein + Malonyl-CoA <-> CoA + Malonyl-[acyl-carrier protein] | cytosol | 2.3.1.86 | - | -
KAS14: Beta-ketoacyl-ACP synthase | Acetyl-ACP + H+ + Malonyl-[acyl-carrier protein] -> Acyl carrier protein + Acetoacetyl-ACP + CO2 | cytosol | 2.3.1.86 | WP_066397181.1 | -
ACOATA: Acetyl-CoA ACP transacylase | Acyl carrier protein + Acetyl-CoA <-> Acetyl-ACP + CoA | cytosol | 2.3.1.86 | WP_066397181.1 | -
KAS15: Beta-ketoacyl-ACP synthase (2) | Acetyl-CoA + H+ + Malonyl-[acyl-carrier protein] -> Acetoacetyl-ACP + CO2 + CoA | cytosol | 2.3.1.180 | WP_066397181.1 | -
MACPD: Malonyl-ACP decarboxylase | H+ + Malonyl-[acyl-carrier protein] -> Acetyl-ACP + CO2 | cytosol | 4.1.1.87 | WP_066397181.1 | -
HACD5: 3-hydroxyacyl-CoA dehydrogenase (3-oxododecanoyl-CoA) | 3-Oxododecanoyl-CoA + H+ + NADH <-> (S)-3-Hydroxydodecanoyl-CoA + NAD+ | cytosol | 1.1.1.35 | WP_066399524.1 or WP_083953886.1 | -
HACD5i: 3-hydroxyacyl-CoA dehydrogenase (3-oxododecanoyl-CoA) | (S)-3-Hydroxydodecanoyl-CoA + NAD+ -> 3-Oxododecanoyl-CoA + H+ + NADH | cytosol | 1.1.1.35 | WP_066394750.1 or WP_066398104.1 | -
HACD6: 3-hydroxyacyl-CoA dehydrogenase (3-oxotetradecanoyl-CoA) | 3-Oxotetradecanoyl-CoA + H+ + NADH <-> (S)-3-Hydroxytetradecanoyl-CoA + NAD+ | cytosol | 1.1.1.35 | WP_066399524.1 or WP_083953886.1 | -
HACD6i: 3-hydroxyacyl-CoA dehydrogenase (3-oxotetradecanoyl-CoA) | (S)-3-Hydroxytetradecanoyl-CoA + NAD+ -> 3-Oxotetradecanoyl-CoA + H+ + NADH | cytosol | 1.1.1.35 | WP_066394750.1 or WP_066398104.1 | -
HACD8: 3-hydroxyacyl-CoA dehydrogenase (3-oxooctadecanoyl-CoA), peroxisomal | 3-Oxooctadecanoyl-CoA + H+ + NADH <-> (S)-3-Hydroxyoctadecanoyl-CoA + NAD+ | cytosol | 1.1.1.35 | WP_083953886.1 | -
HACD8i: 3-hydroxyacyl-CoA dehydrogenase (3-oxooctadecanoyl-CoA) | (S)-3-Hydroxyoctadecanoyl-CoA + NAD+ -> 3-Oxooctadecanoyl-CoA + H+ + NADH | cytosol | 1.1.1.35 | WP_066398104.1 | -